Organism: Miscanthus sinensis
Source: MapMan bin assignment (PLAZA 5.0)

Genes assigned to this bin (3):
- Misin02G111800
- Misin02G117500
- Misin01G144300

MapMan bin: Photosynthesis > photophosphorylation > linear electron flow > ferredoxin electron carrier activities > non-NADP-reduction-targeted ferredoxin (FdC)
Identifier: 1.1.5.1.2
Parent bin: Photosynthesis > photophosphorylation > linear electron flow > ferredoxin electron carrier activities
